Ethanolamine degradation in Sulfuriferula nivalis

Class: Amine and polyamine degradation. Proteins placed by automatic annotation (unreviewed entries).

Member: ethanolamine ammonia-lyase (EC 4.3.1.7). Genes: eutC (SFSGTM_14230, A0A809RGL5), eutB (SFSGTM_14220, A0A809RIQ1)
  ethanolamine = acetaldehyde + NH4(+) [RHEA:15313]
